Cellular respiration > oxidative phosphorylation > NADH dehydrogenase complex > non-core modules > alpha subcomplex > component NDUFA3
Vanilla planifolia, MapMan bin assignment (PLAZA 5.0)

Identifier: 2.4.1.4.1.3
Parent bin: Cellular respiration > oxidative phosphorylation > NADH dehydrogenase complex > non-core modules > alpha subcomplex

Genes assigned to this bin (1):
- HPP92_020189
